Protoporphyrin-IX biosynthesis in Halomonas fontilapidosi

Class: Porphyrin-containing compound metabolism. Proteins placed by automatic annotation (unreviewed entries).

Sub-pathway: 5-aminolevulinate from L-glutamyl-tRNA(Glu)
Step 1 of 2: glutamyl-tRNA reductase (EC 1.2.1.70). Genes: hemA (FHR95_001112, A0A7W5DJ50)
  (S)-4-amino-5-oxopentanoate + tRNA(Glu) + NADP(+) = L-glutamyl-tRNA(Glu) + NADPH + H(+) [RHEA:12344]
Step 2 of 2: glutamate-1-semialdehyde 2,1-aminomutase (EC 5.4.3.8). Genes: hemL (FHR95_002129, A0A7W5DKG4)
  (S)-4-amino-5-oxopentanoate = 5-aminolevulinate [RHEA:14265]

Sub-pathway: coproporphyrinogen-III from 5-aminolevulinate
Step 1 of 4: porphobilinogen synthase (EC 4.2.1.24). Genes: FHR95_001377 (A0A7W5DKG9)
  2 5-aminolevulinate = porphobilinogen + 2 H2O + H(+) [RHEA:24064]
Step 2 of 4: hydroxymethylbilane synthase (EC 2.5.1.61). Genes: hemC (FHR95_001988, A0A7W5GZ83)
  4 porphobilinogen + H2O = hydroxymethylbilane + 4 NH4(+) [RHEA:13185]
Step 3 of 4: uroporphyrinogen-III synthase (EC 4.2.1.75). Genes: FHR95_001987 (A0A7W5GZC6)
  hydroxymethylbilane = uroporphyrinogen III + H2O [RHEA:18965]
Step 4 of 4: uroporphyrinogen decarboxylase (EC 4.1.1.37). Genes: hemE (FHR95_002047, A0A7W5GZE5)
  uroporphyrinogen III + 4 H(+) = coproporphyrinogen III + 4 CO2 [RHEA:19865]

Sub-pathway: protoporphyrinogen-IX from coproporphyrinogen-III (AdoMet route)
Step 1 of 1: coproporphyrinogen dehydrogenase (EC 1.3.98.3). Genes: FHR95_001557 (A0A7W5DJD9), FHR95_001915 (A0A7W5GZB0)
  coproporphyrinogen III + 2 S-adenosyl-L-methionine = protoporphyrinogen IX + 2 5'-deoxyadenosine + 2 L-methionine + 2 CO2 [RHEA:15425]

Sub-pathway: protoporphyrinogen-IX from coproporphyrinogen-III (O2 route)
Step 1 of 1: coproporphyrinogen oxidase (EC 1.3.3.3). Genes: hemF (FHR95_002415, A0A7W5DKZ6)
  coproporphyrinogen III + O2 + 2 H(+) = protoporphyrinogen IX + 2 CO2 + 2 H2O [RHEA:18257]

Sub-pathway: protoporphyrin-IX from protoporphyrinogen-IX
Step 1 of 1. Genes: FHR95_002131 (A0A7W5DLU4)
  protoporphyrinogen IX + 3 A = protoporphyrin IX + 3 AH2 [RHEA:62000]
